Organism: Eragrostis curvula
Source: MapMan bin assignment (PLAZA 5.0)

Genes assigned to this bin (1):
- EJB05_08040

MapMan bin: Cell wall organisation > hemicellulose > xyloglucan > biosynthesis > 1,2-beta-galactosyltransferase (MUR3)
Identifier: 21.2.1.1.3
Parent bin: Cell wall organisation > hemicellulose > xyloglucan > biosynthesis
